Fatty acid oxidation in Lachnospiraceae nov ERR1022277
Subsystem of AGORA2 Lachnospiraceae nov ERR1022277, a genome-scale metabolic model of Lachnospiraceae nov ERR1022277, version 2.01. It holds 8 reactions and 4 genes.
Reactions are grouped by the subsystem they have in other AGORA2 strains.

1. acetyl-CoA C-acyltransferase (butanoyl-CoA) (r) (ACACT2r), EC 2.3.1.16
   Acetyl-CoA + Butanoyl-CoA <-> 3-Oxohexanoyl-CoA + Coenzyme A  (cytoplasm)
   Genes: ERR1022277.contigs.RAST.CDS.567 or ERR1022277.contigs.RAST.CDS.567

2. acetyl-CoA C-acyltransferase (hexanoyl-CoA) (r) (ACACT3r), EC 2.3.1.16
   Acetyl-CoA + Hexanoyl-CoA (n-C6:0CoA) <-> 3-Oxooctanoyl-CoA + Coenzyme A  (cytoplasm)
   Genes: ERR1022277.contigs.RAST.CDS.567

3. acetyl-CoA C-acyltransferase (octanoyl-CoA) (r) (ACACT4r), EC 2.3.1.16
   Acetyl-CoA + Octanoyl-CoA (n-C8:0CoA) <-> 3-Oxodecanoyl-CoA + Coenzyme A  (cytoplasm)
   Genes: ERR1022277.contigs.RAST.CDS.567

4. acetyl-CoA C-acyltransferase (decanoyl-CoA) (r) (ACACT5r), EC 2.3.1.16
   Acetyl-CoA + Decanoyl-CoA (n-C10:0CoA) <-> 3-Oxododecanoyl-CoA + Coenzyme A  (cytoplasm)
   Genes: ERR1022277.contigs.RAST.CDS.567

5. acetyl-CoA C-acyltransferase (dodecanoyl-CoA) (r) (ACACT6r), EC 2.3.1.16
   Acetyl-CoA + Dodecanoyl-CoA (n-C12:0CoA) <-> 3-Oxotetradecanoyl-CoA + Coenzyme A  (cytoplasm)
   Genes: ERR1022277.contigs.RAST.CDS.567

6. acetyl-CoA C-acyltransferase (tetradecanoyl-CoA) (r) (ACACT7r), EC 2.3.1.16
   Acetyl-CoA + Tetradecanoyl-CoA (n-C14:0CoA) <-> 3-oxopalmitoyl-CoA(4-) + Coenzyme A  (cytoplasm)
   Genes: ERR1022277.contigs.RAST.CDS.567

7. Acetyl Coenzyme A Acp Transacylase (ACOATA), EC 2.3.1.38
   acyl carrier protein + Acetyl-CoA <-> Acetyl-ACP + Coenzyme A  (cytoplasm)
   Genes: ERR1022277.contigs.RAST.CDS.198 and ERR1022277.contigs.RAST.CDS.2049

8. Malonyl Coenzyme A-Acp Transacylase (MCOATA), EC 2.3.1.85
   acyl carrier protein + Malonyl-CoA <-> Coenzyme A + Malonyl-[acyl-carrier protein]  (cytoplasm)
   Genes: ERR1022277.contigs.RAST.CDS.2047